LPS lipid A biosynthesis in Methylobacterium planeticum

Class: Bacterial outer membrane biogenesis. Proteins placed by automatic annotation (unreviewed entries).

Member: UDP-N-acetylglucosamine diphosphorylase (EC 2.7.7.23); glucosamine-1-phosphate N-acetyltransferase (EC 2.3.1.157). Genes: glmU (F6X51_27375, A0A6N6MDW8)
  N-acetyl-alpha-D-glucosamine 1-phosphate + UTP + H(+) = UDP-N-acetyl-alpha-D-glucosamine + diphosphate [RHEA:13509]
  alpha-D-glucosamine 1-phosphate + acetyl-CoA = N-acetyl-alpha-D-glucosamine 1-phosphate + CoA + H(+) [RHEA:13725]
Member: UDP-3-O-(3-hydroxymyristoyl)glucosamine N-acyltransferase (EC 2.3.1.191). Genes: lpxD (F6X51_00450, A0A6N6MWJ7)
  a UDP-3-O-[(3R)-3-hydroxyacyl]-alpha-D-glucosamine + a (3R)-hydroxyacyl-[ACP] = a UDP-2-N,3-O-bis[(3R)-3-hydroxyacyl]-alpha-D-glucosamine + holo-[ACP] + H(+) [RHEA:53836]
